A KEGG organism pathway
Organism: Flavobacterium arcticum (Prokaryotes > Bacteria > Bacteroidota > Flavobacterium)
The steps and any description are KEGG's general ones. This genome's genes are matched to them by orthology.

Reaction sequence 1 (genes listed for only part of it):
(1) Acetyl-CoA => Pyruvate. Reaction R01196 or R10866. No gene is listed for this step.
(2) Pyruvate => Phosphoenolpyruvate. ATP + Pyruvate + H2O <=> AMP + Phosphoenolpyruvate + Orthophosphate (R00199, EC 2.7.9.2). Catalysed by pyruvate, water dikinase: DVK85_01985.
(3) Phosphoenolpyruvate => Oxaloacetate. Orthophosphate + Oxaloacetate <=> H2O + Phosphoenolpyruvate + CO2 (R00345, EC 4.1.1.31). Catalysed by phosphoenolpyruvate carboxylase: DVK85_09985.
(4) Oxaloacetate => (S)-Malate. (S)-Malate + NAD+ <=> Oxaloacetate + NADH + H+ (R00342, EC 1.1.1.37). Catalysed by malate dehydrogenase: mdh (DVK85_12090).
(5) (S)-Malate <=> Fumarate. (S)-Malate <=> Fumarate + H2O (R01082, EC 4.2.1.2). Catalysed by fumarate hydratase, class II: fumC (DVK85_09575).
(6) Fumarate <=> Succinate. Quinone + Succinate <=> Hydroquinone + Fumarate (R02164, EC 1.3.5.1). Catalysed by succinate dehydrogenase flavoprotein subunit: DVK85_07115; succinate dehydrogenase iron-sulfur subunit: DVK85_07120; succinate dehydrogenase cytochrome b subunit: DVK85_07110.
(7) Succinate => Succinyl-CoA. ATP + Succinate + CoA <=> ADP + Orthophosphate + Succinyl-CoA (R00405, EC 6.2.1.5). Catalysed by succinyl-CoA synthetase alpha subunit: DVK85_10265; succinyl-CoA synthetase beta subunit: DVK85_10145.
(8) Succinyl-CoA => 2-Oxoglutarate. Reaction R01197. No gene is listed for this step.
(9) 2-Oxoglutarate => Isocitrate. Isocitrate + NADP+ <=> 2-Oxoglutarate + CO2 + NADPH + H+ (R00267, EC 1.1.1.42). Catalysed by isocitrate dehydrogenase: DVK85_10635.
(10) Isocitrate => cis-Aconitate. Isocitrate <=> cis-Aconitate + H2O (R01900, EC 4.2.1.3). Catalysed by aconitate hydratase: DVK85_00530.
(11) cis-Aconitate => Citrate. Citrate <=> cis-Aconitate + H2O (R01325, EC 4.2.1.3). Catalysed by aconitate hydratase: DVK85_00530.
(12) Citrate => (3S)-Citryl-CoA. Reaction R01322. No gene is listed for this step.
(13) (3S)-Citryl-CoA => Oxaloacetate + Acetyl-CoA. Reaction R00354. No gene is listed for this step.

Further reactions:
* Acetyl-CoA => Malonyl-CoA. ATP + Acetyl-CoA + HCO3- <=> ADP + Orthophosphate + Malonyl-CoA (R00742, EC 6.4.1.2). Catalysed by acetyl-CoA carboxylase, biotin carboxylase subunit: accC (DVK85_04820); acetyl-CoA carboxylase carboxyl transferase subunit alpha: DVK85_01995; acetyl-CoA carboxylase carboxyl transferase subunit beta: accD (DVK85_03455); acetyl-CoA carboxylase biotin carboxyl carrier protein: accB (DVK85_04815).
* (S)-Methylmalonyl-CoA => (R)-Methylmalonyl-CoA. (R)-Methylmalonyl-CoA <=> (S)-Methylmalonyl-CoA (R02765, EC 5.1.99.1). Catalysed by methylmalonyl-CoA/ethylmalonyl-CoA epimerase: mce (DVK85_07230).
* (R)-Methylmalonyl-CoA <=> Succinyl-CoA (R00833, EC 5.4.99.2). Catalysed by methylmalonyl-CoA mutase: DVK85_00605, DVK85_00610.
* Acetoacetyl-CoA => Acetyl-CoA. 2 Acetyl-CoA <=> CoA + Acetoacetyl-CoA (R00238, EC 2.3.1.9). Catalysed by acetyl-CoA C-acetyltransferase: DVK85_11420.
* 10-Formyltetrahydrofolate => 5,10-Methenyltetrahydrofolate. 5,10-Methenyltetrahydrofolate + H2O <=> 10-Formyltetrahydrofolate + H+ (R01655, EC 3.5.4.9). Catalysed by methylenetetrahydrofolate dehydrogenase (NADP+) / methenyltetrahydrofolate cyclohydrolase: DVK85_02170.
* 5,10-Methenyltetrahydrofolate => 5,10-Methylenetetrahydrofolate. 5,10-Methylenetetrahydrofolate + NADP+ <=> 5,10-Methenyltetrahydrofolate + NADPH (R01220, EC 1.5.1.5). Catalysed by methylenetetrahydrofolate dehydrogenase (NADP+) / methenyltetrahydrofolate cyclohydrolase: DVK85_02170.
* 5,10-Methylenetetrahydrofolate => 5-Methyltetrahydrofolate. 5-Methyltetrahydrofolate + NAD+ <=> 5,10-Methylenetetrahydrofolate + NADH + H+ (R07168, EC 1.5.1.54). Catalysed by methylenetetrahydrofolate reductase (NADH): metF (DVK85_03260).
* Acetate => Acetyl-CoA. ATP + Acetate + CoA <=> AMP + Diphosphate + Acetyl-CoA (R00235, EC 6.2.1.1). Catalysed by acetyl-CoA synthetase: acs (DVK85_10180).

Name of this pathway: Carbon fixation pathways in prokaryotes - Flavobacterium arcticum
KEGG pathway fat00720
Class: Metabolism > Energy metabolism
